Organism: Vanilla planifolia
Source: MapMan bin assignment (PLAZA 5.0)

Genes assigned to this bin (1):
- HPP92_024020

MapMan bin: Phytohormone action > jasmonic acid > conjugation and degradation > jasmonoyl-amino acid synthetase (JAR1)
Identifier: 11.7.3.2
Parent bin: Phytohormone action > jasmonic acid > conjugation and degradation
